Urate degradation in Caldimonas thermodepolymerans

Class: Purine metabolism. Proteins placed by automatic annotation (unreviewed entries).

Other members. Genes: uraD (C1702_02595, A0A2S5T8S3)
